Lipid metabolism > glycerolipid biosynthesis > phosphatidate > plastidial phosphatidate biosynthesis > lysophosphatidate acyltransferase (ATS2)
Gossypium hirsutum, MapMan bin assignment (PLAZA 5.0)

Identifier: 5.2.1.1.3
Parent bin: Lipid metabolism > glycerolipid biosynthesis > phosphatidate > plastidial phosphatidate biosynthesis

Genes assigned to this bin (4):
Gohir.A05G053300, Gohir.A06G097800, Gohir.D05G054900, Gohir.D06G098450
